Chorismate biosynthesis in Frondihabitans australicus

Class: Metabolic intermediate biosynthesis. Proteins placed by automatic annotation (unreviewed entries).

Sub-pathway: chorismate from D-erythrose 4-phosphate and phosphoenolpyruvate
Step 1 of 7: 3-deoxy-7-phosphoheptulonate synthase (EC 2.5.1.54). Genes: C8E83_1431 (A0A495IG59)
  D-erythrose 4-phosphate + phosphoenolpyruvate + H2O = 7-phospho-2-dehydro-3-deoxy-D-arabino-heptonate + phosphate [RHEA:14717]
Step 2 of 7: 3-dehydroquinate synthase (EC 4.2.3.4). Genes: aroB (C8E83_1200, A0A495IDL8)
  7-phospho-2-dehydro-3-deoxy-D-arabino-heptonate = 3-dehydroquinate + phosphate [RHEA:21968]
Step 3 of 7: 3-dehydroquinate dehydratase (EC 4.2.1.10). Genes: C8E83_1201 (A0A495IFW2), aroD (C8E83_3844, A0A495IL07)
  3-dehydroquinate = 3-dehydroshikimate + H2O [RHEA:21096]
Step 4 of 7: shikimate dehydrogenase (NADP(+)) (EC 1.1.1.25); quinate/shikimate dehydrogenase [NAD(P)(+)] (EC 1.1.1.282); quinate/shikimate dehydrogenase (NAD(+)) (EC 1.1.1.24). Genes: aroE (C8E83_3655, A0A495IL32)
  shikimate + NADP(+) = 3-dehydroshikimate + NADPH + H(+) [RHEA:17737]
  L-quinate + NAD(+) = 3-dehydroquinate + NADH + H(+) [RHEA:22364]
  shikimate + NAD(+) = 3-dehydroshikimate + NADH + H(+) [RHEA:17741]
Step 5 of 7: shikimate kinase (EC 2.7.1.71). Genes: aroK (C8E83_1199, A0A495IDL2)
  shikimate + ATP = 3-phosphoshikimate + ADP + H(+) [RHEA:13121]
Step 6 of 7: 3-phosphoshikimate 1-carboxyvinyltransferase (EC 2.5.1.19). Genes: aroA (C8E83_0823, A0A495ICK1), aroA (C8E83_0765, A0A495IEA0)
  3-phosphoshikimate + phosphoenolpyruvate = 5-O-(1-carboxyvinyl)-3-phosphoshikimate + phosphate [RHEA:21256]
Step 7 of 7: chorismate synthase (EC 4.2.3.5). Genes: aroC (C8E83_1198, A0A495IDN9)
  5-O-(1-carboxyvinyl)-3-phosphoshikimate = chorismate + phosphate [RHEA:21020]
